Two-component system - Marinobacter salinisoli
KEGG pathway msan02020
Organism: Marinobacter salinisoli (Prokaryotes > Bacteria > other Gammaproteobacteria > Marinobacter)
Projected from a reference pathway through KEGG orthologs, so not all of it need apply to this organism.
Class: Environmental Information Processing > Signal transduction

Two-component signal transduction systems enable bacteria to sense, respond, and adapt to changes in their environment or in their intracellular state. Each two-component system consists of a sensor protein-histidine kinase (HK) and a response regulator (RR). In the prototypical two-component pathway, the sensor HK phosphorylates its own conserved His residue in response to a signal(s) in the environment. Subsequently, the phosphoryl group of HK is transferred onto a specific Asp residue on the RR. The activated RR can then effect changes in cellular physiology, often by regulating gene expression. Two-component pathways thus often enable cells to sense and respond to stimuli by inducing changes in transcription.

Interactions and regulation (reference wiring, genes placed by orthology):
  Orthophosphate is linked to phoR (relation type not given).
  phoR activates phoB by phosphorylation.
  LPB19_07830 [rstB] activates LPB19_07825 [rstA] by phosphorylation.
  LPB19_16115 [cpxR] induces expression of LPB19_07985 [degP].
  csrA induces expression of LPB19_15195 [barA].
  LPB19_15195 [barA] activates uvrY by phosphorylation.
  Nitrogen is linked to glnL (relation type not given).
  glnL activates glnG by phosphorylation.
  glnG induces expression of glnA group (glnA, LPB19_12080 [glnA], LPB19_00860 [glnA], LPB19_00870 [glnA]).
  LPB19_07015 [pilS] activates the complex of LPB19_07010 [pilR] + LPB19_15335 [rpoN] by phosphorylation.
  The complex of LPB19_07010 [pilR] + LPB19_15335 [rpoN] induces expression of LPB19_15160 [pilA].
  The complex of LPB19_03030 [pilJ] + LPB19_03040 [chpA] + LPB19_03025 [pilI] activates pilG and pilH by phosphorylation.
  The complex of LPB19_14540 [cheA] + LPB19_04795 [aer] group (LPB19_04795 [aer], LPB19_02645 [mcp], LPB19_07480 [mcp], LPB19_08860 [mcp], LPB19_08865 [mcp], LPB19_11755 [mcp], LPB19_13625 [mcp]) + LPB19_14510 [cheW]/LPB19_14515 [cheW] activates cheY/LPB19_04330 [cheY], LPB19_14535 [cheB] and LPB19_12625 [cheV]/LPB19_01360 [cheV] by phosphorylation.
  LPB19_14535 [cheB] inhibits LPB19_04795 [aer] group by demethylation.
  LPB19_12620 [cheR] activates LPB19_04795 [aer] group by methylation.
  LPB19_03040 [chpA] activates LPB19_03045 [chpB] by phosphorylation.
  LPB19_03045 [chpB] inhibits LPB19_03030 [pilJ] by demethylation.
  LPB19_03035 [pilK] activates LPB19_03030 [pilJ] by methylation.
  LPB19_05575 [algZ] activates LPB19_05570 [algR] by phosphorylation.
  Oxygen is linked to LPB19_09080 [fixL] (relation type not given).
  LPB19_09080 [fixL] activates LPB19_09075 [fixJ] by phosphorylation.
  LPB19_14690 [flrA] induces expression of LPB19_14685 [flrB].
  LPB19_14685 [flrB] activates LPB19_14680 [flrC] by phosphorylation.
  LPB19_15335 [rpoN] induces expression of LPB19_14685 [flrB].
  LPB19_10230 [sagS] activates LPB19_14635 [hptB] by phosphorylation.
  LPB19_14635 [hptB] activates LPB19_14640 [hsbR] by phosphorylation.
  LPB19_14640 [hsbR] inhibits LPB19_14645 [hsbA] by phosphorylation.
  LPB19_14645 [hsbA] inhibits flgM.
  flgM inhibits LPB19_14555 [fliA].
  LPB19_12180 [two-component system, sensor histidine kinase] activates LPB19_14635 [hptB] by phosphorylation.

Genes:
  phoR (LPB19_02355): phosphate regulon sensor histidine kinase PhoR [K07636; EC 2.7.13.3]
  phoB (LPB19_02350): phosphate regulon transcriptional regulator PhoB [K07657]
  LPB19_02495: substrate-binding domain-containing protein [K02040]
  LPB19_16115: response regulator transcription factor [K07662]
  LPB19_07830: ATP-binding protein [K07639; EC 2.7.13.3]
  LPB19_07825: response regulator [K07661]
  LPB19_07985: DegQ family serine endoprotease [K04771; EC 3.4.21.107]
  LPB19_04810: copper-binding protein [K07810]
  LPB19_04805: efflux RND transporter periplasmic adaptor subunit [K07798]
  LPB19_04815: efflux RND transporter permease subunit [K07787]
  LPB19_14935: flagellin FliC [K02406]
  LPB19_14940: flagellin [K02406]
  LPB19_14555: RNA polymerase sigma factor FliA [K02405]
  LPB19_04035: MotA/TolQ/ExbB proton channel family protein [K02556]
  LPB19_04995: MotA/TolQ/ExbB proton channel family protein [K02556]
  LPB19_14530: flagellar motor protein [K02556]
  motA (LPB19_15650): flagellar motor stator protein MotA [K02556]
  LPB19_04190: COX15/CtaA family protein [K02259; EC 1.17.99.9]
  dnaA (LPB19_03895): chromosomal replication initiator protein DnaA [K02313]
  LPB19_05575: sensor histidine kinase [K08082; EC 2.7.13.3]
  LPB19_05570: response regulator transcription factor [K08083]
  LPB19_15195: response regulator [K07678; EC 2.7.13.3]
  uvrY (LPB19_12410): UvrY/SirA/GacA family response regulator transcription factor [K07689]
  csrA (LPB19_13570): carbon storage regulator CsrA [K03563]
  LPB19_00680: Flp family type IVb pilin [K02651]
  cpaB (LPB19_00665): Flp pilus assembly protein CpaB [K02279]
  LPB19_00660: type II and III secretion system protein family protein [K02280]
  LPB19_00635: hypothetical protein [K02282]
  LPB19_00630: CpaF family protein [K02283; EC 7.4.2.8]
  LPB19_00625: type II secretion system F family protein [K12510]
  LPB19_00620: type II secretion system F family protein [K12511]
  LPB19_09365: [protein-PII] uridylyltransferase [K00990; EC 2.7.7.59]
  glnL (LPB19_06535): nitrogen regulation protein NR(II) [K07708; EC 2.7.13.3]
  glnG (LPB19_06530): nitrogen regulation protein NR(I) [K07712]
  glnA (LPB19_06545): glutamate--ammonia ligase [K01915; EC 6.3.1.2]
  LPB19_12080: glutamine synthetase [K01915; EC 6.3.1.2]
  LPB19_00860: glutamine synthetase [K01915; EC 6.3.1.2]
  LPB19_00870: glutamine synthetase [K01915; EC 6.3.1.2]
  LPB19_08815: acetyl-CoA C-acyltransferase [K00626; EC 2.3.1.9]
  LPB19_14015: acetyl-CoA C-acetyltransferase [K00626; EC 2.3.1.9]
  LPB19_14790: acetyl-CoA C-acetyltransferase [K00626; EC 2.3.1.9]
  LPB19_15240: acetyl-CoA C-acyltransferase [K00626; EC 2.3.1.9]
  LPB19_00520: acetyl-CoA C-acetyltransferase [K00626; EC 2.3.1.9]
  LPB19_07015: histidine kinase [K02668; EC 2.7.13.3]
  LPB19_07010: sigma-54-dependent Fis family transcriptional regulator [K02667]
  LPB19_15335: RNA polymerase factor sigma-54 [K03092]
  LPB19_15160: pilin [K02650]
  LPB19_12620: protein-glutamate O-methyltransferase CheR [K00575; EC 2.1.1.80]
  LPB19_02645: methyl-accepting chemotaxis protein [K03406]
  LPB19_07480: methyl-accepting chemotaxis protein [K03406]
  LPB19_08860: methyl-accepting chemotaxis protein [K03406]
  LPB19_08865: methyl-accepting chemotaxis protein [K03406]
  LPB19_11755: methyl-accepting chemotaxis protein [K03406]
  LPB19_13625: methyl-accepting chemotaxis protein [K03406]
  LPB19_04795: methyl-accepting chemotaxis protein [K03776]
  LPB19_14510: chemotaxis protein CheW [K03408]
  LPB19_14515: chemotaxis protein CheW [K03408]
  LPB19_14540: chemotaxis protein CheA [K03407; EC 2.7.13.3]
  LPB19_04330: response regulator [K03413]
  cheY (LPB19_14550): chemotaxis response regulator CheY [K03413]
  LPB19_14535: chemotaxis response regulator protein-glutamate methylesterase [K03412; EC 3.1.1.61, 3.5.1.44]
  LPB19_12625: chemotaxis protein CheV [K03415]
  LPB19_01360: chemotaxis protein CheV [K03415]
  LPB19_03035: protein-glutamate O-methyltransferase CheR [K02661]
  LPB19_03030: type IV pili methyl-accepting chemotaxis transducer N-terminal domain-containing protein [K02660]
  LPB19_03025: chemotaxis protein CheW [K02659]
  LPB19_03040: Hpt domain-containing protein [K06596]
  pilG (LPB19_03015): twitching motility response regulator PilG [K02657]
  pilH (LPB19_03020): twitching motility response regulator PilH [K02658]
  LPB19_03045: chemotaxis protein CheB [K06597]
  LPB19_03050: chemotaxis protein CheW [K06598]
  LPB19_05115: TRAP transporter large permease [K11690]
  LPB19_15740: TRAP transporter large permease subunit [K11690]
  LPB19_09080: response regulator [K14986; EC 2.7.13.3]
  LPB19_09075: response regulator [K14987]
  LPB19_14690: sigma-54-dependent Fis family transcriptional regulator [K10941]
  LPB19_14685: ATP-binding protein [K10942; EC 2.7.13.3]
  LPB19_14680: sigma-54-dependent Fis family transcriptional regulator [K10943]
  crp (LPB19_02110): cAMP-activated global transcriptional regulator CRP [K10914]
  LPB19_16460: Crp/Fnr family transcriptional regulator [K10914]
  petA (LPB19_07145): ubiquinol-cytochrome c reductase iron-sulfur subunit [K00411; EC 7.1.1.8]
  LPB19_13490: hypothetical protein [K00411; EC 7.1.1.8]
  LPB19_07150: cytochrome bc complex cytochrome b subunit [K00412]
  LPB19_07155: cytochrome c1 [K00413]
  ccoN (LPB19_10155): cytochrome-c oxidase, cbb3-type subunit I [K00404; EC 7.1.1.9]
  ccoO (LPB19_10150): cytochrome-c oxidase, cbb3-type subunit II [K00405]
  LPB19_10145: cbb3-type cytochrome c oxidase subunit 3 [K00407]
  ccoP (LPB19_10140): cytochrome-c oxidase, cbb3-type subunit III [K00406]
  LPB19_06680: TolC family outer membrane protein [K12340]
  LPB19_10645: polysaccharide biosynthesis/export family protein [K01991]
  LPB19_12315: polysaccharide export protein [K01991]
  LPB19_15120: polysaccharide biosynthesis/export family protein [K01991]
  LPB19_10390: low molecular weight phosphotyrosine protein phosphatase [K25307; EC 3.1.3.48]
  LPB19_10695: hypothetical protein [K25307; EC 3.1.3.48]
  LPB19_15115: low molecular weight phosphotyrosine protein phosphatase [K25307; EC 3.1.3.48]
  LPB19_15110: polysaccharide biosynthesis tyrosine autokinase [K16692; EC 2.7.10.3]
  LPB19_10230: response regulator [K20973; EC 2.7.13.3]
  LPB19_12180: response regulator [K20974; EC 2.7.13.3]
  LPB19_14635: Hpt domain-containing protein [K20976]
  LPB19_14640: fused response regulator/phosphatase [K20977]
  LPB19_14645: STAS domain-containing protein [K20978]
  flgM (LPB19_12635): flagellar biosynthesis anti-sigma factor FlgM [K02398]

Compounds on the reference map, across all species:
Oxygen; Orthophosphate; L-Glutamate; D-Glucose; Manganese; Oxaloacetate; Zinc cation; Succinate; L-Aspartate; L-Glutamine; Copper; Nitrite; D-Glucose 6-phosphate; Fumarate; (S)-Malate; Citrate; Acetoacetate; CO; Potassium cation; Nitrate; Hydrogen; Nickel; Magnesium cation; Ubiquinone; Nitric oxide; L-Noradrenaline; Nitrogen; L-Adrenaline; Menaquinone; L-Fucose; Trimethylamine N-oxide; Bacitracin; Tetrathionate; (3R)-3-Hydroxydodecanoyl-[acyl-carrier protein]; 2-Demethylmenaquinone; Fe-enterobactin; Vancomycin; Lead; Polymyxin B; N-(3-(S)-Hydroxybutyryl)homoserine lactone; 3-Hydroxy-palmitic acid methyl ester; Ramoplanin A2; Colistin sulfate; Fe3+; AI-2; 3',5'-Cyclic diGMP; CAI-1; 12-Methyltetradecanoic acid; cis-11-Methyl-2-dodecenoic acid; AIP-1; CSP; AIP-2; AIP-3; AIP-4; AgrD1 peptide

Related pathways:
  Oxidative phosphorylation; Peptidoglycan biosynthesis; Nitrogen metabolism; Bacterial chemotaxis; Flagellar assembly; Bacterial secretion system
